A KEGG organism pathway
Organism: Thamnophis sirtalis (common garter snake) (Eukaryotes > Animals > Reptiles > Squamata)
Projected from a reference pathway through KEGG orthologs, so not all of it need apply to this organism.
Only part of this genome's gene assignments is listed here.

[Reaction sequence 1 (genes listed for only part of it)]
1. UDP-glucose <=> UDP-glucuronate. UDP-glucose + H2O + 2 NAD+ <=> UDP-glucuronate + 2 NADH + 2 H+ (R00286, EC 1.1.1.22). Catalysed by UDPglucose 6-dehydrogenase: UGDH (106554488).
2. UDP-glucuronate <=> beta-D-Glucuronoside. UDP-glucuronate + ROH <=> UDP + beta-D-Glucuronoside (R01383, EC 2.4.1.17). Catalysed by glucuronosyltransferase: UGT1A1 (106542134), 106554926.
3. beta-D-Glucuronoside => D-Glucuronate. H2O + beta-D-Glucuronoside <=> D-Glucuronate + Alcohol (R01478, EC 3.2.1.31). Catalysed by beta-glucuronidase: GUSB (106543827); klotho: KL (106550258).
4. D-Glucuronate <=> L-Gulonate. L-Gulonate + NADP+ <=> D-Glucuronate + NADPH + H+ (R01481, EC 1.1.1.2). Catalysed by alcohol dehydrogenase (NADP+): AKR1A1 (106546846).
5. L-Gulonate <=> 3-Dehydro-L-gulonate. L-Gulonate + NAD+ <=> 3-Dehydro-L-gulonate + NADH + H+ (R02640, EC 1.1.1.45). Catalysed by L-gulonate 3-dehydrogenase: CRYL1 (106551499).
6. 3-Dehydro-L-gulonate <=> L-Xylulose. Reaction R01905.
7. L-Xylulose <=> Xylitol. Xylitol + NADP+ <=> L-Xylulose + NADPH + H+ (R01904, EC 1.1.1.10). Catalysed by L-xylulose reductase: DCXR (106551145).
8. Xylitol <=> D-Xylulose. Xylitol + NAD+ <=> D-Xylulose + NADH + H+ (R01896, EC 1.1.1.14). Catalysed by L-iditol 2-dehydrogenase: SORD (106540067).
9. D-Xylulose <=> D-Xylulose 5-phosphate. ATP + D-Xylulose <=> ADP + D-Xylulose 5-phosphate (R01639, EC 2.7.1.17). Catalysed by xylulokinase: XYLB (106554476).

[Further reactions]
- D-Glucose 1-phosphate => UDP-glucose. UTP + D-Glucose 1-phosphate <=> Diphosphate + UDP-glucose (R00289, EC 2.7.7.9). Catalysed by UTP--glucose-1-phosphate uridylyltransferase: UGP2 (106541541).
- Xylitol <=> D-Xylose. Xylitol + NADP+ <=> D-Xylose + NADPH + H+ (R01431, EC 1.1.1.21). Catalysed by aldehyde reductase: 106551076.
- D-Xylose => D-Xylonolactone. D-Xylose + NADP+ <=> D-Xylonolactone + NADPH + H+ (R01430, EC 1.1.1.179). Catalysed by dihydrodiol dehydrogenase / D-xylose 1-dehydrogenase (NADP): DHDH (106538690).
- D-Ribulose 5-phosphate <=> D-Xylulose 5-phosphate (R01529, EC 5.1.3.1). Catalysed by ribulose-phosphate 3-epimerase: RPE (106550959).
- D-Ribulose <=> D-Ribulose 5-phosphate. ATP + D-Ribulose <=> ADP + D-Ribulose 5-phosphate (R01526, EC 2.7.1.47). Catalysed by D-ribulokinase: FGGY (106538019).
- L-Arabitol <=> L-Arabinose. L-Arabitol + NAD+ <=> L-Arabinose + NADH + H+ (R01758, EC 1.1.1.21). Catalysed by aldehyde reductase: 106551076.
- L-Arabitol <=> L-Arabinose. L-Arabitol + NADP+ <=> L-Arabinose + NADPH + H+ (R01759, EC 1.1.1.21). Catalysed by aldehyde reductase: 106551076.
- D-Ribitol 5-phosphate <=> CDP-ribitol. CTP + D-Ribitol 5-phosphate <=> Diphosphate + CDP-ribitol (R02921, EC 2.7.7.40). Catalysed by D-ribitol-5-phosphate cytidylyltransferase: CRPPA (106557097).

The pathway described above: Pentose and glucuronate interconversions - Thamnophis sirtalis (common garter snake)
KEGG pathway tsr00040
Class: Metabolism > Carbohydrate metabolism

[Modules complete in this genome]
- Ascorbate biosynthesis, animals, glucose-1P => ascorbate (M00129)
- Glucuronate pathway (uronate pathway) (M00014)
